Organism: Allomuricauda ruestringensis DSM 13258. Proteins placed by automatic annotation (unreviewed entries).

Sub-pathway: L-homocysteine from O-succinyl-L-homoserine
Step 1 of 1. Genes: metZ (Murru_1955, G2PKH5)
  O-succinyl-L-homoserine + hydrogen sulfide = L-homocysteine + succinate [RHEA:27826]

Sub-pathway: L-homoserine from L-aspartate
Step 1 of 3: aspartate kinase (EC 2.7.2.4). Genes: Murru_1653 (G2PIH9)
  L-aspartate + ATP = 4-phospho-L-aspartate + ADP [RHEA:23776]
Step 1 of 3: aspartate kinase (EC 2.7.2.4); homoserine dehydrogenase (EC 1.1.1.3). Genes: Murru_1954 (G2PKH4), Murru_2447 (G2PPI4)
  L-aspartate + ATP = 4-phospho-L-aspartate + ADP [RHEA:23776]
  L-homoserine + NAD(+) = L-aspartate 4-semialdehyde + NADH + H(+) [RHEA:15757]
  L-homoserine + NADP(+) = L-aspartate 4-semialdehyde + NADPH + H(+) [RHEA:15761]
Step 2 of 3: aspartate-semialdehyde dehydrogenase (EC 1.2.1.11). Genes: asd (Murru_1251, G2PNV9)
  L-aspartate 4-semialdehyde + phosphate + NADP(+) = 4-phospho-L-aspartate + NADPH + H(+) [RHEA:24284]

Sub-pathway: L-methionine from L-homocysteine (MetH route)
Step 1 of 1: methionine synthase (EC 2.1.1.13). Genes: Murru_1967 (G2PKI7)
  (6S)-5-methyl-5,6,7,8-tetrahydrofolate + L-homocysteine = (6S)-5,6,7,8-tetrahydrofolate + L-methionine [RHEA:11172]

Pathway: L-methionine biosynthesis via de novo pathway (amino-acid biosynthesis) in Allomuricauda ruestringensis DSM 13258.
